# Coenzyme metabolism > tetrahydrofolate metabolism > gamma-glutamyl hydrolase (GGH)

Organism: Marchantia polymorpha
Source: MapMan bin assignment (PLAZA 5.0)

Genes assigned to this bin (1):
- Mapoly0032s0037

Identifier: 7.5.8
Parent bin: Coenzyme metabolism > tetrahydrofolate metabolism
